Inorganic Ion Transport and Metabolism in Sulfurovum lithotrophicum ATCC BAA 797
Subsystem of EMBL GEMs Sulfurovum lithotrophicum ATCC BAA 797, a genome-scale metabolic model of Sulfurovum lithotrophicum ATCC BAA 797. It holds 29 reactions and 22 genes.
The model file names no subsystems; reactions are grouped by the subsystem or pathway that their identifiers have in BiGG, VMH, KEGG or MetaCyc, so a group may be only a fragment of its pathway.

1. Arsenate reductase, EC 1.20.4.1
   Arsenate + 2 Reduced glutathione → Arsenite + Oxidized glutathione + H2O  (cytosol)
   Genes: WP_046550791.1

2. Calcium (Ca+2) transport out via proton antiport (periplasm)
   Calcium [cytosol] + H+ [periplasm] → H+ [cytosol] + Calcium [periplasm]
   Genes: WP_046551890.1

3. Calcium / sodium antiporter (1:1)
   Calcium [cytosol] + Sodium [periplasm] ⇌ Sodium [cytosol] + Calcium [periplasm]
   Genes: WP_046550706.1

4. Chloride transport out via proton antiport (2:1) (periplasm)
   H+ [cytosol] + 2 Chloride [periplasm] → 2 Chloride [cytosol] + H+ [periplasm]

5. Cobalt (Co+2) ABC transporter (periplasm)
   ATP [cytosol] + Co2+ [cytosol] + H2O [cytosol] → ADP [cytosol] + H+ [cytosol] + Phosphate [cytosol] + Co2+ [periplasm]
   Genes: WP_046551380.1

6. Cobalt (Co+2) transport out via proton antiport (periplasm)
   Co2+ [cytosol] + H+ [periplasm] → H+ [cytosol] + Co2+ [periplasm]
   Genes: WP_046551987.1

7. Cuprous Oxidase (Cu+1), EC 1.16.3
   4 Cu+ + 4 H+ + O2 → 4 Cu2+ + 2 H2O  (periplasm)
   Genes: WP_052746142.1 or WP_052746145.1

8. Copper transport in via permease (no H+)
   Cu2+ [periplasm] → Cu2+ [cytosol]

9. Fe-enterobactin transport via ABC system (periplasm), EC 3.6.3.34
   ATP [cytosol] + H2O [cytosol] + Fe-enterobactin [periplasm] → ADP [cytosol] + Fe-enterobactin [cytosol] + H+ [cytosol] + Phosphate [cytosol]

10. Fe-enterobactin reduction (Fe(III)-unloading)
   Flavin adenine dinucleotide reduced + 2 Fe-enterobactin → 2 Enterochelin + Flavin adenine dinucleotide oxidized + 2 Fe2+ + 2 H+  (cytosol)

11. Iron (Fe+2) transport out via proton antiport (periplasm)
   Fe2+ [cytosol] + H+ [periplasm] → H+ [cytosol] + Fe2+ [periplasm]
   Genes: WP_046551987.1

12. Iron (II) transport via ABC system (periplasm)
   ATP [cytosol] + H2O [cytosol] + Fe2+ [periplasm] → ADP [cytosol] + Fe2+ [cytosol] + H+ [cytosol] + Phosphate [cytosol]
   Genes: WP_046551123.1

13. Ferroxidase, EC 1.16.3.1
   4 Fe2+ + 4 H+ + O2 → 4 Fe3+ + 2 H2O  (periplasm)
   Genes: WP_052746142.1 or WP_052746145.1

14. Enterochelin transport (secretion periplasm)
   Enterochelin [periplasm] + H+ [periplasm] → H+ [cytosol] + Enterochelin [extracellular space]
   Genes: WP_046552066.1

15. Magnesium (Mg+2) ABC transporter (ubtake, periplasm), EC 3.6.3.2
   ATP [cytosol] + H2O [cytosol] + Magnesium [periplasm] → ADP [cytosol] + H+ [cytosol] + Magnesium [cytosol] + Phosphate [cytosol]
   Genes: WP_046551122.1

16. Manganese (Mn+2) transport out via proton antiport (periplasm)
   Mn2+ [cytosol] + H+ [periplasm] → H+ [cytosol] + Mn2+ [periplasm]
   Genes: WP_046551987.1

17. Molybdate transport via ABC system (periplasm), EC 3.6.3.29
   ATP [cytosol] + H2O [cytosol] + Molybdate [periplasm] → ADP [cytosol] + H+ [cytosol] + Molybdate [cytosol] + Phosphate [cytosol]

18. Sodium proton antiporter (H:NA is 2) (periplasm)
   Sodium [cytosol] + 2 H+ [periplasm] → 2 H+ [cytosol] + Sodium [periplasm]
   Genes: WP_046550263.1

19. Sodium transport out via proton antiport (cytoplasm to periplasm)
   Sodium [cytosol] + H+ [periplasm] → H+ [cytosol] + Sodium [periplasm]
   Genes: WP_046551068.1 or WP_046551535.1 or WP_046551890.1

20. Ammonia reversible transport (periplasm)
   Ammonium [periplasm] ⇌ Ammonium [cytosol]
   Genes: WP_046550679.1 (can also be spontaneous)

21. Nickle (Ni+2) transport out via proton antiport (periplasm)
   Nickel [cytosol] + H+ [periplasm] → H+ [cytosol] + Nickel [periplasm]
   Genes: WP_046551987.1

22. O2 transport via diffusion (periplasm)
   O2 [periplasm] ⇌ O2 [cytosol]
   Genes: none (spontaneous)

23. Sulfate transport in via proton symport (periplasm to cytoplasm)
   H+ [periplasm] + Sulfate [periplasm] → H+ [cytosol] + Sulfate [cytosol]

24. Cadmium (Cd+2) transport out via proton antiport (periplasm)
   Cadmium [cytosol] + H+ [periplasm] → H+ [cytosol] + Cadmium [periplasm]
   Genes: WP_046551987.1

25. Cadmium (+2) transport in via permease (no H+)
   Cadmium [periplasm] → Cadmium [cytosol]

26. Potassium transport in via proton symport (periplasm)
   H+ [periplasm] + Potassium [periplasm] → H+ [cytosol] + Potassium [cytosol]
   Genes: WP_046550221.1 or WP_046551289.1 or WP_046551704.1 or (WP_046551703.1 and WP_046551704.1)

27. Potassium transport out via proton antiport (periplasm)
   Potassium [cytosol] + H+ [periplasm] → H+ [cytosol] + Potassium [periplasm]
   Genes: WP_046550901.1 or WP_046551890.1

28. Zinc (Zn+2) transport out via proton antiport (periplasm)
   Zinc [cytosol] + H+ [periplasm] → H+ [cytosol] + Zinc [periplasm]
   Genes: WP_046551987.1

29. Zinc (Zn+2) transport via ABC system (periplasm), EC 3.6.3.5
   ATP [cytosol] + H2O [cytosol] + Zinc [periplasm] → ADP [cytosol] + H+ [cytosol] + Phosphate [cytosol] + Zinc [cytosol]
   Genes: WP_046550861.1 and WP_046550862.1 and WP_046552036.1